Notch signaling pathway - Pyrgilauda ruficollis (rufous-necked snowfinch)
KEGG pathway pruf04330
Organism: Pyrgilauda ruficollis (rufous-necked snowfinch) (Eukaryotes > Animals > Birds > Passeriformes)
Projected from a reference pathway through KEGG orthologs, so not all of it need apply to this organism.
Class: Environmental Information Processing > Signal transduction

Interactions and regulation (reference wiring, genes placed by orthology):
* LFNG/RFNG/MFNG activates and inhibits NOTCH1/NOTCH2.
* NOTCH1/NOTCH2 activates DTX4 group (DTX4, DTX3L, DTX3, DTX2, DTX1).
* NOTCH1/NOTCH2 is linked to RBPJ/RBPJL via Notch intracellular domain.
* RBPJ/RBPJL induces expression of HES1 group (HES1, HES5, 121356387 [HES1], 121351495 [HES5]), PTCRA, HEYL/HEY1/HEY2 and NRARP.
* RBPJ/RBPJL binds SNW1/121363745 [SNW1].
* DLL4/DLL1 activates NOTCH1/NOTCH2.
* JAG1/JAG2 activates and inhibits NOTCH1/NOTCH2.
* ADAM17 activates NOTCH1/NOTCH2.
* NUMB inhibits NOTCH1/NOTCH2.
* ITCH inhibits NOTCH1/NOTCH2 by ubiquitination.
* The complex of APH1A/121355520 [APH1] + PSEN1/PSEN2 + NCSTN activates NOTCH1/NOTCH2.
* The complex of CREBBP group (CREBBP, EP300, KAT2A, KAT2B) + MAML3/MAML1/MAML2 activates RBPJ/RBPJL.
* DVL1/DVL3 inhibits NOTCH1/NOTCH2.
* SPEN inhibits RBPJ/RBPJL.
* The complex of HDAC2/HDAC1 + CTBP2/CTBP1/121365610 [CTBP] inhibits RBPJ/RBPJL.
* HES1/121356387 [HES1] inhibits RBPJ/RBPJL.
* The complex of HDAC2/HDAC1 + TLE3 group (TLE3, TLE2, 121355756 [GRO], 121360694 [GRO], 121361561 [GRO]) inhibits RBPJ/RBPJL.
* The complex of HDAC2/HDAC1 + CIRSR + NCOR2 inhibits RBPJ/RBPJL.
* NRARP inhibits RBPJ/RBPJL.
* ATXN1/ATXN1L inhibits RBPJ/RBPJL.

Genes:
* DVL1 (121351479): segment polarity protein dishevelled homolog DVL-1 isoform X1 [K02353]
* DVL3 (121353712): segment polarity protein dishevelled homolog DVL-3 isoform X1 [K02353]
* NOTCH1 (121362416): Notch 1 [K02599]
* CTBP2 (121350270): C-terminal-binding protein 2 isoform X1 [K04496; EC 1.1.1.428]
* CTBP1 (121354099): C-terminal-binding protein 1 isoform X1 [K04496; EC 1.1.1.428]
* 121365610: C-terminal-binding protein 2 [K04496; EC 1.1.1.428]
* TLE3 (121354348): transducin-like enhancer protein 3 [K04497]
* 121355756: transducin-like enhancer protein 4 isoform X1 [K04497]
* 121360694: transducin-like enhancer protein 1 isoform X1 [K04497]
* TLE2 (121361534): transducin-like enhancer protein 2 isoform X1 [K04497]
* 121361561: transducin-like enhancer protein 1 isoform X1 [K04497]
* CREBBP (121350843): CREB-binding protein isoform X1 [K04498; EC 2.3.1.48]
* EP300 (121361225): histone acetyltransferase p300 isoform X1 [K04498; EC 2.3.1.48]
* PSEN1 (121349521): presenilin-1 isoform X1 [K04505; EC 3.4.23.-]
* PSEN2 (121357068): presenilin 2 [K04522; EC 3.4.23.-]
* ITCH (121357312): E3 ubiquitin-protein ligase Itchy homolog isoform X1 [K05632; EC 2.3.2.26]
* LFNG (121350779): beta-1,3-N-acetylglucosaminyltransferase lunatic fringe [K05948; EC 2.4.1.222]
* RFNG (121352781): LOW QUALITY PROTEIN: beta-1,3-N-acetylglucosaminyltransferase radical fringe [K05948; EC 2.4.1.222]
* MFNG (121361163): beta-1,3-N-acetylglucosaminyltransferase manic fringe [K05948; EC 2.4.1.222]
* DLL4 (121349486): delta [K06051]
* DLL1 (121354215): delta [K06051]
* JAG1 (121357061): protein jagged-1 [K06052]
* RBPJ (121357772): recombining binding protein suppressor of hairless [K06053]
* RBPJL (121359673): recombining binding protein suppressor of hairless [K06053]
* 121356387: hairy and enhancer of split 1 [K06054]
* HES1 (121357940): hairy and enhancer of split 1 [K06054]
* 121351495: hairy and enhancer of split 5 [K06055]
* HES5 (121351499): hairy and enhancer of split 5 [K06055]
* PTCRA (121353924): pre T-cell antigen receptor alpha [K06056]
* NUMB (121349580): numb [K06057]
* DTX4 (121352332): LOW QUALITY PROTEIN: E3 ubiquitin-protein ligase DTX4 [K06058; EC 2.3.2.27]
* DTX3L (121356806): E3 ubiquitin-protein ligase DTX3L [K06058; EC 2.3.2.27]
* DTX3 (121358521): probable E3 ubiquitin-protein ligase DTX3 [K06058; EC 2.3.2.27]
* DTX2 (121361717): probable E3 ubiquitin-protein ligase DTX2 isoform X1 [K06058; EC 2.3.2.27]
* DTX1 (121364963): E3 ubiquitin-protein ligase DTX1 [K06058; EC 2.3.2.27]
* ADAM17 (121359136): disintegrin and metalloproteinase domain-containing protein 17 isoform X1 [K06059; EC 3.4.24.86]
* MAML3 (121350449): mastermind [K06061]
* MAML1 (121361321): mastermind [K06061]
* MAML2 (121364188): mastermind [K06061]
* KAT2A (121351107): histone acetyltransferase KAT2A [K06062; EC 2.3.1.48]
* KAT2B (121352889): histone acetyltransferase KAT2B [K06062; EC 2.3.1.48]
* SNW1 (121355934): SNW domain-containing protein 1 isoform X1 [K06063]
* 121363745: SNW domain-containing protein 1-like [K06063]
* NCOR2 (121365117): nuclear receptor corepressor 2 isoform X1 [K06065]
* CIRSR (121356398): CBF1 interacting corepressor [K06066]
* HDAC2 (121359269): histone deacetylase 2 isoform X1 [K06067; EC 3.5.1.98]
* HDAC1 (121359882): LOW QUALITY PROTEIN: histone deacetylase 1 [K06067; EC 3.5.1.98]
* NCSTN (121354194): nicastrin [K06171]
* APH1A (121353571): gamma-secretase subunit APH-1 [K06172]
* 121355520: gamma-secretase subunit APH-1 [K06172]
* HEYL (121349957): hairy and enhancer of split related with YRPW motif [K09091]
* HEY1 (121351944): hairy and enhancer of split related with YRPW motif [K09091]
* HEY2 (121355006): hairy and enhancer of split related with YRPW motif [K09091]
* NOTCH2 (121359727): Notch 2 [K20994]
* JAG2 (121358268): jagged-2 [K21635]
* ATXN1 (121357844): ataxin-1 [K23616]
* ATXN1L (121362893): ataxin-1 [K23616]
* SPEN (121351417): msx2-interacting protein isoform X1 [K25100]
* NRARP (121357659): Notch-regulated ankyrin repeat-containing protein [K26480]
